Entner-Doudoroff pathway in Neomesorhizobium albiziae

Class: Carbohydrate metabolism. Proteins placed by automatic annotation (unreviewed entries).

Member: phosphogluconate dehydratase (EC 4.2.1.12). Genes: edd (SAMN04488498_104278, A0A1I3YAB9)
  6-phospho-D-gluconate = 2-dehydro-3-deoxy-6-phospho-D-gluconate + H2O [RHEA:17277]
